Tetrahydrofolate biosynthesis in Penicillium expansum

Class: Cofactor biosynthesis. Proteins placed by automatic annotation (unreviewed entries).

Sub-pathway: 4-aminobenzoate from chorismate
Step 1 of 2: aminodeoxychorismate synthase (EC 2.6.1.85). Genes: PEX2_026360 (A0A0A2JHC5)
  chorismate + L-glutamine = 4-amino-4-deoxychorismate + L-glutamate [RHEA:11672]

Sub-pathway: 7,8-dihydrofolate from 2-amino-4-hydroxy-6-hydroxymethyl-7,8-dihydropteridine diphosphate and 4-aminobenzoate
Step 1 of 2: dihydropteroate synthase (EC 2.5.1.15); 2-amino-4-hydroxy-6-hydroxymethyldihydropteridine diphosphokinase (EC 2.7.6.3); dihydroneopterin aldolase (EC 4.1.2.25). Genes: PEX2_094320 (A0A0A2KRC6)
  (7,8-dihydropterin-6-yl)methyl diphosphate + 4-aminobenzoate = 7,8-dihydropteroate + diphosphate [RHEA:19949]
  6-hydroxymethyl-7,8-dihydropterin + ATP = (7,8-dihydropterin-6-yl)methyl diphosphate + AMP + H(+) [RHEA:11412]
  7,8-dihydroneopterin = 6-hydroxymethyl-7,8-dihydropterin + glycolaldehyde [RHEA:10540]

Not placed at a step:
Other members. Genes: PEX2_047180 (A0A0A2IBA2)
